Pentose phosphate pathway in Roseovarius aestuarii

Class: Carbohydrate degradation. Proteins placed by automatic annotation (unreviewed entries).

Sub-pathway: D-ribose 5-phosphate from D-ribulose 5-phosphate (non-oxidative stage)
Step 1 of 1: ribose-5-phosphate isomerase (EC 5.3.1.6). Genes: rpiA (ROA7745_02176, A0A1X7BRU8)
  aldehydo-D-ribose 5-phosphate = D-ribulose 5-phosphate [RHEA:14657]

Sub-pathway: D-glyceraldehyde 3-phosphate and beta-D-fructose 6-phosphate from D-ribose 5-phosphate and D-xylulose 5-phosphate (non-oxidative stage)
Step 2 of 3: transaldolase (EC 2.2.1.2). Genes: tal (ROA7745_02334, A0A1X7BSC6)
  D-sedoheptulose 7-phosphate + D-glyceraldehyde 3-phosphate = D-erythrose 4-phosphate + beta-D-fructose 6-phosphate [RHEA:17053]

Sub-pathway: D-ribulose 5-phosphate from D-glucose 6-phosphate (oxidative stage)
Step 1 of 3: glucose-6-phosphate dehydrogenase (NADP(+)) (EC 1.1.1.49); glucose-6-phosphate dehydrogenase [NAD(P)(+)] (EC 1.1.1.363). Genes: zwf (ROA7745_02002, A0A1X7BSJ1)
  D-glucose 6-phosphate + NADP(+) = 6-phospho-D-glucono-1,5-lactone + NADPH + H(+) [RHEA:15841]
Step 2 of 3: 6-phosphogluconolactonase (EC 3.1.1.31). Genes: pgl (ROA7745_02003, A0A1X7BRL0)
  6-phospho-D-glucono-1,5-lactone + H2O = 6-phospho-D-gluconate + H(+) [RHEA:12556]
Step 3 of 3: phosphogluconate dehydrogenase (NADP(+)-dependent, decarboxylating) (EC 1.1.1.44). Genes: gnd (ROA7745_00283, A0A1X7BLF6)
  6-phospho-D-gluconate + NADP(+) = D-ribulose 5-phosphate + CO2 + NADPH [RHEA:10116]
